Glycolysis in Paenibacillus ferrarius

Class: Carbohydrate degradation. Proteins placed by automatic annotation (unreviewed entries).

Sub-pathway: D-glyceraldehyde 3-phosphate and glycerone phosphate from D-glucose
Step 2 of 4: glucose-6-phosphate isomerase (EC 5.3.1.9). Genes: BC351_14335 (A0A1V4H665), pgi (BC351_27190, A0A1V4HIC1)
  alpha-D-glucose 6-phosphate = beta-D-fructose 6-phosphate [RHEA:11816]
Step 3 of 4: 6-phosphofructokinase (EC 2.7.1.11). Genes: pfkA (BC351_25675, A0A1V4HJJ4)
  beta-D-fructose 6-phosphate + ATP = beta-D-fructose 1,6-bisphosphate + ADP + H(+) [RHEA:16109]
Step 4 of 4: fructose-bisphosphate aldolase (EC 4.1.2.13). Genes: fda (BC351_31220, A0A1V4HGP7)
  beta-D-fructose 1,6-bisphosphate = D-glyceraldehyde 3-phosphate + dihydroxyacetone phosphate [RHEA:14729]

Sub-pathway: D-glyceraldehyde 3-phosphate from glycerone phosphate
Step 1 of 1: triose-phosphate isomerase (EC 5.3.1.1). Genes: tpiA (BC351_33065, A0A1V4HFQ1)
  D-glyceraldehyde 3-phosphate = dihydroxyacetone phosphate [RHEA:18585]

Sub-pathway: pyruvate from D-glyceraldehyde 3-phosphate
Step 2 of 5: phosphoglycerate kinase (EC 2.7.2.3). Genes: pgk (BC351_33060, A0A1V4HEM2)
  (2R)-3-phosphoglycerate + ATP = (2R)-3-phospho-glyceroyl phosphate + ADP [RHEA:14801]
Step 3 of 5: phosphoglycerate mutase (2,3-diphosphoglycerate-dependent) (EC 5.4.2.11); phosphoglycerate mutase (2,3-diphosphoglycerate-independent) (EC 5.4.2.12). Genes: gpmI (BC351_33070, A0A1V4HDY1), gpmA (BC351_34515, A0A1V4HF32)
  (2R)-2-phosphoglycerate = (2R)-3-phosphoglycerate [RHEA:15901]
Step 4 of 5: phosphopyruvate hydratase (EC 4.2.1.11). Genes: eno (BC351_33075, A0A1V4HF39)
  (2R)-2-phosphoglycerate = phosphoenolpyruvate + H2O [RHEA:10164]
Step 5 of 5: pyruvate kinase (EC 2.7.1.40). Genes: BC351_12705 (A0A1V4H6N4), BC351_21305 (A0A1V4HNY5)
  pyruvate + ATP = phosphoenolpyruvate + ADP + H(+) [RHEA:18157]
